One subsystem of Aliivibrio_sp__A11_bc57__testmultiplegenomes_RAST_fbamodel_SEED_model (TheMEMOLab/SalmonMicrobialGenomeAtlas_SMGA), a genome-scale metabolic model of Aliivibrio sp.: 12 reactions and 9 genes.
The model file names no subsystems; reactions are grouped by the subsystem or pathway that their identifiers have in BiGG, VMH, KEGG or MetaCyc, so a group may be only a fragment of its pathway.

- CoA + apo-ACP <-> Adenosine 3-5-bisphosphate + ACP in the cytosol_0. CoA:apo-[acyl-carrier-protein] pantetheinephosphotransferase (EC 2.7.8.-, 2.7.8.7), encoded by Aliivibrio_sp._A11_bc57__testmultiplegenomes.RAST.CDS.2729.
- ATP + PAN -> ADP + H+ + 4-phosphopantothenate in the cytosol_0. ATP:pantothenate 4'-phosphotransferase (EC 2.7.1.33), encoded by Aliivibrio_sp._A11_bc57__testmultiplegenomes.RAST.CDS.2401.
- CTP + L-Cysteine + 4-phosphopantothenate -> PPi + CMP + 2 H+ + (R)-4'-Phosphopantothenoyl-L-cysteine in the cytosol_0. 4 Phosphopantothenate L cysteine ligase (EC 6.3.2.5), encoded by Aliivibrio_sp._A11_bc57__testmultiplegenomes.RAST.CDS.2137.
- H+ + (R)-4'-Phosphopantothenoyl-L-cysteine -> CO2 + Phosphopantetheine in the cytosol_0. N-[(R)-4'-Phosphopantothenoyl]-L-cysteine carboxy-lyase (EC 4.1.1.36), encoded by Aliivibrio_sp._A11_bc57__testmultiplegenomes.RAST.CDS.2137.
- ATP + Phosphopantetheine -> PPi + Dephospho-CoA in the cytosol_0. ATP:pantetheine-4'-phosphate adenylyltransferase (EC 2.7.7.3), encoded by Aliivibrio_sp._A11_bc57__testmultiplegenomes.RAST.CDS.2128.
- ATP + Dephospho-CoA -> ADP + CoA + H+ in the cytosol_0. ATP:dephospho-CoA 3'-phosphotransferase (EC 2.7.1.24), encoded by Aliivibrio_sp._A11_bc57__testmultiplegenomes.RAST.CDS.2626.
- ATP + L-Cysteine + 4-phosphopantothenate -> PPi + AMP + 2 H+ + (R)-4'-Phosphopantothenoyl-L-cysteine in the cytosol_0. 4 Phosphopantothenate L cysteine ligase (EC 6.3.2.5, 6.3.2.51), encoded by Aliivibrio_sp._A11_bc57__testmultiplegenomes.RAST.CDS.2137.
- NADP + Pantoate <-> NADPH + H+ + 2-Dehydropantoate in the cytosol_0. Pantoate NADP plus 2 oxidoreductase (EC 1.1.1.169), encoded by Aliivibrio_sp._A11_bc57__testmultiplegenomes.RAST.CDS.1523.
- H2O + 3-Methyl-2-oxobutanoate + 5-10-Methylenetetrahydrofolate <-> Tetrahydrofolate + 2-Dehydropantoate in the cytosol_0. 5 10 Methylenetetrahydrofolate 3 methyl 2 oxobutanoate hydroxymethyltransferase (EC 2.1.2.11), encoded by Aliivibrio_sp._A11_bc57__testmultiplegenomes.RAST.CDS.2645.
- ATP + Pantetheine -> ADP + H+ + Phosphopantetheine in the cytosol_0. ATP:pantothenate 4'-phosphotransferase (EC 2.7.1.33, 2.7.1.34), encoded by Aliivibrio_sp._A11_bc57__testmultiplegenomes.RAST.CDS.2401.
- NADPH + H+ + ALCTT <-> NADP + 2,3-Dihydroxy-isovalerate in the cytosol_0. 2,3-Dihydroxy-3-methylbutanoate:NADP+ oxidoreductase (isomerizing) (EC 1.1.1.86), encoded by Aliivibrio_sp._A11_bc57__testmultiplegenomes.RAST.CDS.2305.
- 2,3-Dihydroxy-isovalerate -> H2O + 3-Methyl-2-oxobutanoate in the cytosol_0. 2,3-Dihydroxy-3-methylbutanoate hydro-lyase (EC 4.2.1.9), encoded by Aliivibrio_sp._A11_bc57__testmultiplegenomes.RAST.CDS.2276.

Genes: Aliivibrio_sp._A11_bc57__testmultiplegenomes.RAST.CDS.2137, Aliivibrio_sp._A11_bc57__testmultiplegenomes.RAST.CDS.2276, Aliivibrio_sp._A11_bc57__testmultiplegenomes.RAST.CDS.2626, Aliivibrio_sp._A11_bc57__testmultiplegenomes.RAST.CDS.2128, Aliivibrio_sp._A11_bc57__testmultiplegenomes.RAST.CDS.2729, Aliivibrio_sp._A11_bc57__testmultiplegenomes.RAST.CDS.2401, Aliivibrio_sp._A11_bc57__testmultiplegenomes.RAST.CDS.1523, Aliivibrio_sp._A11_bc57__testmultiplegenomes.RAST.CDS.2645, Aliivibrio_sp._A11_bc57__testmultiplegenomes.RAST.CDS.2305

Subsystem: Pantothenate and CoA biosynthesis